RNA > regulation of transcription > Methyl binding domain proteins
Physcomitrium patens, MapMan bin assignment (MapMan 3, cosmoss V1.6)

Identifier: 27.3.59
Parent bin: RNA > regulation of transcription

Genes assigned to this bin (4):
Pp1s273_10V6.1, Pp1s273_10V6.2, Pp1s282_57V6.1, Pp1s93_85V6.1
